S-adenosylmethioninamine biosynthesis in Kockovaella imperatae

Class: Amine and polyamine biosynthesis. Proteins placed by automatic annotation (unreviewed entries).

Other members. Genes: BD324DRAFT_651352 (A0A1Y1UIE9)
